# Valine, leucine and isoleucine biosynthesis - Bifidobacterium scardovii
KEGG pathway bsca00290
Organism: Bifidobacterium scardovii (Prokaryotes > Bacteria > Actinomycetota > Bifidobacterium)
The steps and any description are KEGG's general ones. This genome's genes are matched to them by orthology.
Class: Metabolism > Amino acid metabolism

[Valine/isoleucine biosynthesis, pyruvate => valine / 2-oxobutanoate => isoleucine (module M00019, complete in this genome)]
Step 1: Pyruvate => (S)-2-Acetolactate. (S)-2-Acetolactate + CO2 <=> 2 Pyruvate (R00226, EC 2.2.1.6). Catalysed by acetolactate synthase I/II/III large subunit: BBSC_2287, BBSC_2167; acetolactate synthase I/III small subunit: BBSC_2168.
Step 2: (S)-2-Acetolactate <=> 3-Hydroxy-3-methyl-2-oxobutanoic acid (R05071, EC 1.1.1.86). Catalysed by ketol-acid reductoisomerase: BBSC_0144, BBSC_0146.
Step 3: 3-Hydroxy-3-methyl-2-oxobutanoic acid <=> (R)-2,3-Dihydroxy-3-methylbutanoate. (R)-2,3-Dihydroxy-3-methylbutanoate + NADP+ <=> 3-Hydroxy-3-methyl-2-oxobutanoic acid + NADPH + H+ (R04440, EC 1.1.1.86). Catalysed by ketol-acid reductoisomerase: BBSC_0144, BBSC_0146.
* Alternative to steps 2-3: (S)-2-Acetolactate => (R)-2,3-Dihydroxy-3-methylbutanoate. (R)-2,3-Dihydroxy-3-methylbutanoate + NADP+ <=> (S)-2-Acetolactate + NADPH + H+ (R04439, EC 1.1.1.86). Catalysed by ketol-acid reductoisomerase: BBSC_0144, BBSC_0146.
Step 4: (R)-2,3-Dihydroxy-3-methylbutanoate => 3-Methyl-2-oxobutanoic acid. (R)-2,3-Dihydroxy-3-methylbutanoate <=> 3-Methyl-2-oxobutanoic acid + H2O (R04441, EC 4.2.1.9). Catalysed by dihydroxy-acid dehydratase: BBSC_0819.
Step 5: 3-Methyl-2-oxobutanoic acid => L-Valine. L-Valine + 2-Oxoglutarate <=> 3-Methyl-2-oxobutanoic acid + L-Glutamate (R01214, EC 2.6.1.42). Catalysed by branched-chain amino acid aminotransferase: BBSC_1227.
Step 6: New starting compound: 2-Oxobutanoate => (S)-2-Aceto-2-hydroxybutanoate. Pyruvate + 2-Oxobutanoate <=> (S)-2-Aceto-2-hydroxybutanoate + CO2 (R08648, EC 2.2.1.6). Catalysed by acetolactate synthase I/II/III large subunit: BBSC_2287, BBSC_2167; acetolactate synthase I/III small subunit: BBSC_2168.
Step 7: (S)-2-Aceto-2-hydroxybutanoate <=> (R)-3-Hydroxy-3-methyl-2-oxopentanoate (R05069, EC 1.1.1.86). Catalysed by ketol-acid reductoisomerase: BBSC_0144, BBSC_0146.
Step 8: (R)-3-Hydroxy-3-methyl-2-oxopentanoate <=> (R)-2,3-Dihydroxy-3-methylpentanoate. (R)-2,3-Dihydroxy-3-methylpentanoate + NADP+ <=> (R)-3-Hydroxy-3-methyl-2-oxopentanoate + NADPH + H+ (R05068, EC 1.1.1.86). Catalysed by ketol-acid reductoisomerase: BBSC_0144, BBSC_0146.
Step 9: (R)-2,3-Dihydroxy-3-methylpentanoate => (S)-3-Methyl-2-oxopentanoic acid. (R)-2,3-Dihydroxy-3-methylpentanoate <=> (S)-3-Methyl-2-oxopentanoic acid + H2O (R05070, EC 4.2.1.9). Catalysed by dihydroxy-acid dehydratase: BBSC_0819.
Step 10: (S)-3-Methyl-2-oxopentanoic acid => L-Isoleucine. L-Isoleucine + 2-Oxoglutarate <=> (S)-3-Methyl-2-oxopentanoic acid + L-Glutamate (R02199, EC 2.6.1.42). Catalysed by branched-chain amino acid aminotransferase: BBSC_1227.

[Leucine biosynthesis, 2-oxoisovalerate => 2-oxoisocaproate (module M00432, complete in this genome)]
Step 1: 3-Methyl-2-oxobutanoic acid + Acetyl-CoA => alpha-Isopropylmalate. alpha-Isopropylmalate + CoA <=> Acetyl-CoA + 3-Methyl-2-oxobutanoic acid + H2O (R01213, EC 2.3.3.13). Catalysed by 2-isopropylmalate synthase: BBSC_2312.
Step 2: alpha-Isopropylmalate <=> (2R,3S)-3-Isopropylmalate. alpha-Isopropylmalate <=> 2-Isopropylmaleate + H2O (R03968, EC 4.2.1.33). Catalysed by 3-isopropylmalate/(R)-2-methylmalate dehydratase large subunit: BBSC_2229; 3-isopropylmalate/(R)-2-methylmalate dehydratase small subunit: BBSC_2228. Then: (2R,3S)-3-Isopropylmalate <=> 2-Isopropylmaleate + H2O (R04001, EC 4.2.1.33). Catalysed by 3-isopropylmalate/(R)-2-methylmalate dehydratase large subunit: BBSC_2229; 3-isopropylmalate/(R)-2-methylmalate dehydratase small subunit: BBSC_2228.
Step 3: (2R,3S)-3-Isopropylmalate => 4-Methyl-2-oxopentanoate. (2R,3S)-3-Isopropylmalate + NAD+ <=> (2S)-2-Isopropyl-3-oxosuccinate + NADH + H+ (R04426, EC 1.1.1.85). Catalysed by 3-isopropylmalate dehydrogenase: BBSC_2082. Then: 4-Methyl-2-oxopentanoate + CO2 <=> (2S)-2-Isopropyl-3-oxosuccinate (R01652). Non-enzymatic.

[Isoleucine biosynthesis, pyruvate => 2-oxobutanoate (module M00535, partly present)]
Step 1: Pyruvate => (R)-2-Methylmalate. Reaction R07399. No gene is listed for this step.
Step 2: (R)-2-Methylmalate => 2-Methylmaleate. (R)-2-Methylmalate <=> 2-Methylmaleate + H2O (R03896, EC 4.2.1.35). Catalysed by 3-isopropylmalate/(R)-2-methylmalate dehydratase large subunit: BBSC_2229; 3-isopropylmalate/(R)-2-methylmalate dehydratase small subunit: BBSC_2228.
Step 3: 2-Methylmaleate => D-erythro-3-Methylmalate. 2-Methylmaleate + H2O <=> D-erythro-3-Methylmalate (R03898, EC 4.2.1.35). Catalysed by 3-isopropylmalate/(R)-2-methylmalate dehydratase large subunit: BBSC_2229; 3-isopropylmalate/(R)-2-methylmalate dehydratase small subunit: BBSC_2228.
Step 4: D-erythro-3-Methylmalate => 2-Oxobutanoate. 2-Oxobutanoate + CO2 + NADH + H+ <=> D-erythro-3-Methylmalate + NAD+ (R00994, EC 1.1.1.85). Catalysed by 3-isopropylmalate dehydrogenase: BBSC_2082.

[Further reactions]
* L-Threonine => 2-Oxobutanoate. L-Threonine <=> 2-Oxobutanoate + Ammonia (R00996, EC 4.3.1.19). Catalysed by threonine dehydratase: BBSC_2516.
* 3-Methyl-2-oxobutanoic acid <=> L-Valine. L-Valine + Pyruvate <=> 3-Methyl-2-oxobutanoic acid + L-Alanine (R01215, EC 2.6.1.66). Catalysed by alanine-synthesizing transaminase: BBSC_1469, BBSC_1058.
* L-Leucine <=> 4-Methyl-2-oxopentanoate. L-Leucine + 2-Oxoglutarate <=> 4-Methyl-2-oxopentanoate + L-Glutamate (R01090, EC 2.6.1.42). Catalysed by branched-chain amino acid aminotransferase: BBSC_1227.

[Modules complete in this genome]
* Valine/isoleucine biosynthesis, pyruvate => valine / 2-oxobutanoate => isoleucine (M00019)
* Isoleucine biosynthesis, threonine => 2-oxobutanoate => isoleucine (M00570)
* Leucine biosynthesis, 2-oxoisovalerate => 2-oxoisocaproate (M00432)
